L-valine biosynthesis in Fusarium albosuccineum

Class: Amino-acid biosynthesis. Proteins placed by automatic annotation (unreviewed entries).

Sub-pathway: L-valine from pyruvate
Step 1 of 4: acetolactate synthase (EC 2.2.1.6). Genes: FALBO_1069 (A0A8H4LNN5)
  2 pyruvate + H(+) = (2S)-2-acetolactate + CO2 [RHEA:25249]
Step 2 of 4: ketol-acid reductoisomerase (NADP(+)) (EC 1.1.1.86); ketol-acid reductoisomerase [NAD(P)(+)] (EC 1.1.1.383). Genes: FALBO_8716 (A0A8H4L7T7)
  (2R)-2,3-dihydroxy-3-methylbutanoate + NADP(+) = (2S)-2-acetolactate + NADPH + H(+) [RHEA:22068]
  (2R,3R)-2,3-dihydroxy-3-methylpentanoate + NADP(+) = (S)-2-ethyl-2-hydroxy-3-oxobutanoate + NADPH + H(+) [RHEA:13493]
Step 3 of 4: dihydroxy-acid dehydratase (EC 4.2.1.9). Genes: FALBO_2898 (A0A8H4LK51), FALBO_13687 (A0A8H4P1Z1)
  (2R)-2,3-dihydroxy-3-methylbutanoate = 3-methyl-2-oxobutanoate + H2O [RHEA:24809]
  (2R,3R)-2,3-dihydroxy-3-methylpentanoate = (S)-3-methyl-2-oxopentanoate + H2O [RHEA:27694]

Not placed at a step:
Other members. Genes: FALBO_1619 (A0A8H4PDE0)
